AGORA2 Mycobacterium abscessus subsp bolletii BD: Inositol phosphate metabolism
Organism: Mycobacterium abscessus subsp bolletii BD
4 reactions and 2 genes.
Reactions are grouped by the subsystem they have in other AGORA2 strains.

1. Myo-inositol-1-phosphate isomerase (MI1PI), EC 5.5.1.4
   1D-myo-inositol 1-phosphate(2-) ⇌ D-Glucose 6-phosphate  (cytoplasm)
   Genes: Mycobacterium_abscessus_subsp_bolletii_BD__.RAST.CDS.4987

2. Myo-Inositol 1-Phosphatase (MI1PP), EC 3.1.3.25
   Water + 1D-myo-inositol 1-phosphate(2-) → myo-inositol + hydrogenphosphate  (cytoplasm)
   Genes: Mycobacterium_abscessus_subsp_bolletii_BD__.RAST.CDS.2903

3. Myo-Inositol 3-Phosphatase (MI3PP), EC 3.1.3.25
   Water + 1D-myo-inositol 3-phosphate(2-) → myo-inositol + hydrogenphosphate  (cytoplasm)
   Genes: Mycobacterium_abscessus_subsp_bolletii_BD__.RAST.CDS.2903

4. Myo-Inositol 4-Phosphatase (MI4PP), EC 3.1.3.25
   Water + 1D-myo-inositol 4-phosphate(2-) → myo-inositol + hydrogenphosphate  (cytoplasm)
   Genes: Mycobacterium_abscessus_subsp_bolletii_BD__.RAST.CDS.2903

Genes: Mycobacterium_abscessus_subsp_bolletii_BD__.RAST.CDS.4987, Mycobacterium_abscessus_subsp_bolletii_BD__.RAST.CDS.2903